L-leucine biosynthesis in Paenibacillus antri

Class: Amino-acid biosynthesis. Proteins placed by automatic annotation (unreviewed entries).

Sub-pathway: L-leucine from 3-methyl-2-oxobutanoate
Step 1 of 4: 2-isopropylmalate synthase (EC 2.3.3.13). Genes: leuA (FE782_14930, A0A5R9GFD9)
  3-methyl-2-oxobutanoate + acetyl-CoA + H2O = (2S)-2-isopropylmalate + CoA + H(+) [RHEA:21524]
Step 2 of 4: 3-isopropylmalate dehydratase (EC 4.2.1.33). Genes: leuC (FE782_07255, A0A5R9G9P3), leuD (FE782_07260, A0A5R9GJS1)
  (2R,3S)-3-isopropylmalate = (2S)-2-isopropylmalate [RHEA:32287]
Step 3 of 4: 3-isopropylmalate dehydrogenase (EC 1.1.1.85). Genes: leuB (FE782_14935, A0A5R9GDX3)
  (2R,3S)-3-isopropylmalate + NAD(+) = 4-methyl-2-oxopentanoate + CO2 + NADH [RHEA:32271]
Step 4 of 4: branched-chain-amino-acid transaminase (EC 2.6.1.42). Genes: ilvE (FE782_04550, A0A5R9GGJ0)
  L-leucine + 2-oxoglutarate = 4-methyl-2-oxopentanoate + L-glutamate [RHEA:18321]
  L-valine + 2-oxoglutarate = 3-methyl-2-oxobutanoate + L-glutamate [RHEA:24813]
  L-isoleucine + 2-oxoglutarate = (S)-3-methyl-2-oxopentanoate + L-glutamate [RHEA:24801]
